Organism: Kiloniella spongiae. Proteins placed by automatic annotation (unreviewed entries).

Sub-pathway: precorrin-2 from uroporphyrinogen III
Step 1 of 1: uroporphyrinogen-III C-methyltransferase (EC 2.1.1.107); sirohydrochlorin ferrochelatase (EC 4.99.1.4); precorrin-2 dehydrogenase (EC 1.3.1.76). Genes: cysG (WH96_08150, A0A0H2MF09)
  uroporphyrinogen III + 2 S-adenosyl-L-methionine = precorrin-2 + 2 S-adenosyl-L-homocysteine + H(+) [RHEA:32459]
  siroheme + 2 H(+) = sirohydrochlorin + Fe(2+) [RHEA:24360]
  precorrin-2 + NAD(+) = sirohydrochlorin + NADH + 2 H(+) [RHEA:15613]

Not placed at a step:
Other members. Genes: WH96_00215 (A0A0H2MIM3)

Pathway: siroheme biosynthesis (porphyrin-containing compound metabolism) in Kiloniella spongiae.
